Target: SLC35G1
Organism: Homo sapiens
Evidence: text mining, prediction, high-throughput screens or automatic expansion of pathway diagrams; not curated as such by hand
Identifier: Q2M3R5
Protein name: Solute carrier family 35 member G1

Text-mined or predicted regulation:
- Transcription factors without a cited paper, each regulates transcription of SLC35G1: CTCF, E2F4, ETS1, PRDM14, STAT1 [PAZAR, DoRothEA confidence D]